Protein homeostasis > ubiquitin-proteasome system > ubiquitin-fold protein conjugation > Cullin-based ubiquitylation complexes > CUL4-DDB1 E3 ubiquitin ligase complexes > substrate adaptor activities > COP1-SPA substrate adaptor subcomplex > component COP1
Coffea canephora, MapMan bin assignment (PLAZA 5.0)

Identifier: 19.2.2.8.3.4.4.1
Parent bin: Protein homeostasis > ubiquitin-proteasome system > ubiquitin-fold protein conjugation > Cullin-based ubiquitylation complexes > CUL4-DDB1 E3 ubiquitin ligase complexes > substrate adaptor activities > COP1-SPA substrate adaptor subcomplex

Genes assigned to this bin (2):
- Cc09_g01080
- Cc05_g02820
